# Phosphotransferase system (PTS) - Labrys sp. KNU-23
KEGG pathway lne02060
Organism: Labrys sp. KNU-23 (Prokaryotes > Bacteria > Alphaproteobacteria > Labrys)
Derived from the reference map by orthology, which does not show that the pathway is active here.
Class: Environmental Information Processing > Membrane transport

The phosphoenolpyruvate (PEP)-dependent phosphotransferase system (PTS) is a major mechanism used by bacteria for uptake of carbohydrates, particularly hexoses, hexitols, and disaccharides, where the source of energy is from PEP. The PTS consists of two general components, enzyme I (EI) and histidine phosphocarrier protein (HPr), and of membrane-bound sugar specific permeases (enzymes II). Each enzyme II (EII) complex consists of one or two hydrophobic integral membrane domains (domains C and D) and two hydrophilic domains (domains A and B). EII complexes may exist as distinct proteins or as a single multidomain protein. The PTS catalyzes the uptake of carbohydrates and their conversion into their respective phosphoesters during transport. There are four successive phosphoryl transfers in the PTS. Initial autophosphorylation of EI, using PEP as a substrate, is followed by transfer of the phosphoryl group from EI to HPr. EIIA catalyzes the self-phosphoryl transfer from HPr after which the phosphoryl group is transferred to histidine or cysteine residues of EIIB. The sugar is transported through the membrane-bound EIIC and is phosphorylated by the appropriate sugar-specific EIIB.

## Interactions and regulation (reference wiring, genes placed by orthology)
* Key: -> activation, -| inhibition, => induced expression, =| repressed expression, --- binding, -+- dissociation, ..> indirect effect, -/- lost interaction, ... state change.
* FZC33_28205 [ptsI] -> FZC33_28200 [ptsH]/FZC33_23870 [ptsH] (phosphorylation)
* FZC33_28200 [ptsH]/FZC33_23870 [ptsH] -> FZC33_23875 [manXa] (phosphorylation)
* FZC33_23875 [manXa] is linked to D-Mannose 6-phosphate (relation type not given)
* D-Mannose is linked to FZC33_23875 [manXa] (relation type not given)
* Nitrogen is linked to ptsN (relation type not given)

## Genes
* FZC33_28205: phosphoenolpyruvate--protein phosphotransferase [K08483; EC 2.7.3.9]
* FZC33_28200: HPr family phosphocarrier protein [K02784]
* FZC33_23870: HPr family phosphocarrier protein [K02784]
* FZC33_23875: PTS sugar transporter subunit IIA [K02793; EC 2.7.1.191]
* ptsP (FZC33_17360): phosphoenolpyruvate--protein phosphotransferase [K08484; EC 2.7.3.9]
* ptsN (FZC33_24985): PTS IIA-like nitrogen regulatory protein PtsN [K02806; EC 2.7.1.-]
